A KEGG organism pathway
Organism: Micromys minutus (European harvest mouse)
The steps and any description are KEGG's general ones. This genome's genes are matched to them by orthology.
Only part of this genome's gene assignments is listed here.

## Reactions
Pyruvate + Thiamin diphosphate => 2-(alpha-Hydroxyethyl)thiamine diphosphate. Pyruvate + Thiamin diphosphate <=> 2-(alpha-Hydroxyethyl)thiamine diphosphate + CO2 (R00014, EC 1.2.4.1). Catalysed by pyruvate dehydrogenase E1 component subunit beta: LOC308416558 (308416558), PDHB (308428108).
2-(alpha-Hydroxyethyl)thiamine diphosphate + Enzyme N6-(lipoyl)lysine <=> [Dihydrolipoyllysine-residue acetyltransferase] S-acetyldihydrolipoyllysine + Thiamin diphosphate (R03270, EC 1.2.4.1). Catalysed by pyruvate dehydrogenase E1 component subunit beta: LOC308416558, PDHB.
Enzyme N6-(dihydrolipoyl)lysine <=> Enzyme N6-(lipoyl)lysine. Enzyme N6-(dihydrolipoyl)lysine + NAD+ <=> Enzyme N6-(lipoyl)lysine + NADH + H+ (R07618, EC 1.8.1.4). Catalysed by dihydrolipoyl dehydrogenase: DLD (308419503).
Oxaloacetate <=> (S)-Malate. (S)-Malate + NAD+ <=> Oxaloacetate + NADH + H+ (R00342, EC 1.1.1.37). Catalysed by malate dehydrogenase: MDH2 (308439193).
Phosphoenolpyruvate => Pyruvate. ATP + Pyruvate <=> ADP + Phosphoenolpyruvate (R00200, EC 2.7.1.40). Catalysed by pyruvate kinase: PKM (308430594).
Acetate <=> Acetyl adenylate. ATP + Acetate <=> Diphosphate + Acetyl adenylate (R00316, EC 6.2.1.1). Catalysed by acetyl-CoA synthetase: ACSS2 (308426825), ACSS1 (308427301).
Acetyl adenylate <=> Acetyl-CoA. Acetyl adenylate + CoA <=> AMP + Acetyl-CoA (R00236, EC 6.2.1.1). Catalysed by acetyl-CoA synthetase: ACSS2, ACSS1.
Pyruvate => Oxaloacetate. ATP + Pyruvate + HCO3- <=> ADP + Orthophosphate + Oxaloacetate (R00344, EC 6.4.1.1). Catalysed by pyruvate carboxylase: PC (308417362).
Acetyl-CoA => Malonyl-CoA. ATP + Acetyl-CoA + HCO3- <=> ADP + Orthophosphate + Malonyl-CoA (R00742, EC 6.4.1.2). Catalysed by acetyl-CoA carboxylase / biotin carboxylase 2: ACACB (308438959).
Phosphoenolpyruvate => Pyruvate. Nucleoside triphosphate + Pyruvate <=> NDP + Phosphoenolpyruvate (R02320, EC 2.7.1.40). Catalysed by pyruvate kinase: PKM.
(S)-Malate <=> Fumarate. (S)-Malate <=> Fumarate + H2O (R01082, EC 4.2.1.2). Catalysed by fumarate hydratase, class II: FH (308421224).
Ethanol <=> Acetaldehyde. Ethanol + NADP+ <=> Acetaldehyde + NADPH + H+ (R00746, EC 1.1.1.2). Catalysed by alcohol dehydrogenase (NADP+): LOC308413601 (308413601), AKR1A1 (308424534).
Acetaldehyde <=> Acetate. Acetaldehyde + NAD+ + H2O <=> Acetate + NADH + H+ (R00710, EC 1.2.1.3). Catalysed by aldehyde dehydrogenase family 9 member A1: ALDH9A1 (308425555).
(R)-Lactaldehyde <=> Methylglyoxal. (R)-Lactaldehyde + NAD+ <=> Methylglyoxal + NADH + H+ (R02527, EC 1.1.1.79). Catalysed by glyoxylate/hydroxypyruvate reductase: GRHPR (308438650).

Name of this pathway: Pyruvate metabolism - Micromys minutus (European harvest mouse)
KEGG pathway mmiu00620
Class: Metabolism > Carbohydrate metabolism
